Dimethylallyl diphosphate biosynthesis in Novosphingobium subterraneum

Class: Isoprenoid biosynthesis. Proteins placed by automatic annotation (unreviewed entries).

Sub-pathway: dimethylallyl diphosphate from (2E)-4-hydroxy-3-methylbutenyl diphosphate
Step 1 of 1: 4-hydroxy-3-methylbut-2-enyl diphosphate reductase (EC 1.17.7.4). Genes: ispH (NJ75_02124, A0A0B8ZTX3)
  dimethylallyl diphosphate + 2 oxidized [2Fe-2S]-[ferredoxin] + H2O = (2E)-4-hydroxy-3-methylbut-2-enyl diphosphate + 2 reduced [2Fe-2S]-[ferredoxin] + 2 H(+) [RHEA:24825]
  isopentenyl diphosphate + 2 oxidized [2Fe-2S]-[ferredoxin] + H2O = (2E)-4-hydroxy-3-methylbut-2-enyl diphosphate + 2 reduced [2Fe-2S]-[ferredoxin] + 2 H(+) [RHEA:24488]
